Ribosome 30S subunit in Thermosediminibacter oceani DSM 16646

Genome GCF_000144645.1 (Clostridia); 21 of 21 orthologous groups present.

- RpsA, Ribosomal protein S1 (COG0539): TOCE_RS05755 (WP_013275956.1, 672 aa)
- RpsB, Ribosomal protein S2 (COG0052): TOCE_RS06275 (WP_013276052.1, 233 aa)
- RpsC, Ribosomal protein S3 (COG0092): TOCE_RS00645 (WP_013274968.1, 230 aa)
- RpsD, Ribosomal protein S4 or related protein (COG0522): TOCE_RS00750 (WP_013274988.1, 208 aa)
- RpsE, Ribosomal protein S5 (COG0098): TOCE_RS00700 (WP_013274979.1, 166 aa)
- RpsF, Ribosomal protein S6 (COG0360): TOCE_RS11390 (WP_013276972.1, 95 aa)
- RpsG, Ribosomal protein S7 (COG0049): TOCE_RS00595 (WP_013274958.1, 157 aa)
- RpsH, Ribosomal protein S8 (COG0096): TOCE_RS00685 (WP_013274976.1, 132 aa)
- RpsI, Ribosomal protein S9 (COG0103): TOCE_RS00790 (WP_013274996.1, 129 aa)
- RpsJ, Ribosomal protein S10 (COG0051): TOCE_RS00610 (WP_013274961.1, 102 aa)
- RpsK, Ribosomal protein S11 (COG0100): TOCE_RS00745 (WP_013274987.1, 127 aa)
- RpsL, Ribosomal protein S12 (COG0048): TOCE_RS00590 (WP_013274957.1, 124 aa)
- RpsM, Ribosomal protein S13 (COG0099): TOCE_RS00740 (WP_013274986.1, 123 aa)
- RpsN, Ribosomal protein S14 (COG0199): TOCE_RS00680 (WP_013274975.1, 61 aa)
- RpsO, Ribosomal protein S15P/S13E (COG0184): TOCE_RS06150 (WP_013276027.1, 89 aa)
- RpsP, Ribosomal protein S16 (COG0228): TOCE_RS05310 (WP_013275868.1, 99 aa)
- RpsQ, Ribosomal protein S17 (COG0186): TOCE_RS00660 (WP_013274971.1, 85 aa)
- RpsR, Ribosomal protein S18 (COG0238): TOCE_RS11380 (WP_013276970.1, 74 aa)
- RpsS, Ribosomal protein S19 (COG0185): TOCE_RS00635 (WP_013274966.1, 94 aa)
- RpsT, Ribosomal protein S20 (COG0268): TOCE_RS04475 (WP_013275703.1, 90 aa)
- RpsU, Ribosomal protein S21 (COG0828): TOCE_RS04560 (WP_013275720.1, 58 aa)
